Organism: Caenorhabditis elegans
EC: 2.4.1.17

## Reactions catalysed
Ceramide (d18:1/18:0) => Galactosylceramide (d18:1/16:0)

Enzyme or complex: 2-hydroxyacylsphingosine 1-beta-galactosyltransferase (Putative UDP-glucuronosyltransferase ugt-58, ugt-58, UniProt Q20086)